Organism: Lotus japonicus
Source: MapMan bin assignment (PLAZA 5.0)

Subgroup 1 (4):
Lj1g0001765, Lj2g0024435, Lj4g0016260, Lj4g0027088

Regulatory hypusination (1):
Lj1g0019759

MapMan bin: Protein biosynthesis > translation elongation > eEF5 poly-P/G elongation factor activity
Identifier: 17.5.3
Parent bin: Protein biosynthesis > translation elongation
Child terms with annotated genes: Protein biosynthesis > translation elongation > eEF5 poly-P/G elongation factor activity > poly-P/G elongation factor (eEF5/eIF5A) (4); Protein biosynthesis > translation elongation > eEF5 poly-P/G elongation factor activity > regulatory eEF5 hypusination (1)
